Fatty acid biosynthesis in Lachnoanaerobaculum saburreum F0468

Class: Lipid metabolism. Proteins placed by automatic annotation (unreviewed entries).

Member: beta-ketoacyl-[acyl-carrier-protein] synthase III (EC 2.3.1.180); branched-chain beta-ketoacyl-[acyl-carrier-protein] synthase (EC 2.3.1.300). Genes: fabH (HMPREF9970_1993, I0R4X9)
  malonyl-[ACP] + acetyl-CoA + H(+) = 3-oxobutanoyl-[ACP] + CO2 + CoA [RHEA:12080]
  2-methylpropanoyl-CoA + malonyl-[ACP] + H(+) = 4-methyl-3-oxopentanoyl-[ACP] + CO2 + CoA [RHEA:42268]
  3-methylbutanoyl-CoA + malonyl-[ACP] + H(+) = 5-methyl-3-oxohexanoyl-[ACP] + CO2 + CoA [RHEA:42272]
  (2S)-2-methylbutanoyl-CoA + malonyl-[ACP] + H(+) = (4S)-4-methyl-3-oxohexanoyl-[ACP] + CO2 + CoA [RHEA:42276]
Member: 3-oxoacyl-[acyl-carrier-protein] reductase (EC 1.1.1.100). Genes: fabG (HMPREF9970_1997, I0R4U7)
  a (3R)-hydroxyacyl-[ACP] + NADP(+) = a 3-oxoacyl-[ACP] + NADPH + H(+) [RHEA:17397]
Member: beta-ketoacyl-[acyl-carrier-protein] synthase I (EC 2.3.1.41); beta-ketoacyl-[acyl-carrier-protein] synthase II (EC 2.3.1.179). Genes: fabF (HMPREF9970_1998, I0R4U2)
  a fatty acyl-[ACP] + malonyl-[ACP] + H(+) = a 3-oxoacyl-[ACP] + holo-[ACP] + CO2 [RHEA:22836]
  (9Z)-hexadecenoyl-[ACP] + malonyl-[ACP] + H(+) = 3-oxo-(11Z)-octadecenoyl-[ACP] + holo-[ACP] + CO2 [RHEA:55040]
Other members. Genes: acpP_2 (HMPREF9970_1994, I0R4W2), accB (HMPREF9970_1999, I0R4Y1), acpP_1 (HMPREF9970_3004, I0R5T9)
